MapMan bin: Cell wall organisation > hemicellulose > xyloglucan > modification and degradation > 1,2-beta-galactosidase
Species: Glycine max
Database: MapMan bin assignment (PLAZA 5.0)
Identifier: 21.2.1.2.4
Parent bin: Cell wall organisation > hemicellulose > xyloglucan > modification and degradation

Genes assigned to this bin (2):
- Glyma.04G208450
- LOC100818098 (beta-galactosidase 10)
